One subsystem of AGORA2 Reyranella massiliensis 521, a genome-scale metabolic model of Reyranella massiliensis 521, version 2.01: 4 reactions and 9 genes.

- D-Galactonate -> 2-Dehydro-3-deoxy-D-galactonate + Water in the cytosol. galactonate dehydratase (EC 4.2.1.6), encoded by BN60_RS22205. MetaNetX MNXR2500.
- D-Glucose 1-phosphate + proton + UTP <-> Diphosphate + UDPglucose in the cytosol. UTP-Glucose-1-Phosphate Uridylyltransferase (EC 2.7.7.9), encoded by BN60_RS08075. MetaNetX MNXR69105.
- UDPglucose <-> UDP-D-galactose(2-) in the cytosol. UDPglucose 4-Epimerase (EC 5.1.3.2), encoded by BN60_RS13700 or BN60_RS27740 or BN60_RS20780 or BN60_RS09610 or BN60_RS13715 or BN60_RS27555. KEGG R00291; MetaNetX MNXR105057.
- Water + Lactose -> D-Galactose + D-glucose in the cytosol. b-galactosidase (EC 3.2.1.23), encoded by BN60_RS23740. MetaNetX MNXR93705.

Genes: BN60_RS22205, BN60_RS08075, BN60_RS23740, BN60_RS13700, BN60_RS27740, BN60_RS20780, BN60_RS09610, BN60_RS13715, BN60_RS27555

Subsystem: Galactose metabolism